# Quorum sensing - Kushneria marisflavi
KEGG pathway kma02024
Organism: Kushneria marisflavi (Prokaryotes > Bacteria > other Gammaproteobacteria > Kushneria)
Genes are placed on KEGG's reference pathway by orthology. The organism may not use every step.
Class: Cellular Processes > Cellular community - prokaryotes

Interactions and regulation (reference wiring, genes placed by orthology):
  Key: -> activation, -| inhibition, => induced expression, =| repressed expression, --- binding, -+- dissociation, ..> indirect effect, -/- lost interaction, ... state change.
  B9H00_01740 [qseC] -> B9H00_01735 [qseB]; B9H00_15805 [kdpE]/B9H00_09100 [kdpE]; B9H00_03700 [glrR] (phosphorylation)
  B9H00_01735 [qseB] => B9H00_16200 [flhD]; B9H00_16205 [flhC]
  B9H00_03710 [glrK] -> B9H00_03700 [glrR] (phosphorylation)
  Succinate semialdehyde -| B9H00_15940 [blcR]

Genes:
  B9H00_14185: RNA chaperone Hfq [K03666]
  B9H00_14925: anthranilate synthase component I [K01657; EC 4.1.3.27]
  B9H00_14930: anthranilate/aminodeoxychorismate synthase component II [K01658; EC 4.1.3.27]
  B9H00_00860: 3-deoxy-7-phosphoheptulonate synthase [K01626; EC 2.5.1.54]
  B9H00_12565: 3-deoxy-7-phosphoheptulonate synthase [K01626; EC 2.5.1.54]
  B9H00_09660: hypothetical protein [K06998; EC 5.3.3.17]
  B9H00_01740: sensor histidine kinase [K07645; EC 2.7.13.3]
  B9H00_01735: DNA-binding response regulator [K07666]
  B9H00_03710: two-component sensor histidine kinase [K07711; EC 2.7.13.3]
  B9H00_03700: two-component system response regulator GlrR [K07715]
  B9H00_16200: flagellar transcriptional regulator FlhD [K02403]
  B9H00_16205: transcriptional regulator FlhC [K02402]
  B9H00_15805: DNA-binding response regulator [K07667]
  B9H00_09100: DNA-binding response regulator [K07667]
  B9H00_15940: hypothetical protein [K20539]
  B9H00_14640: long-chain fatty acid--CoA ligase [K01897; EC 6.2.1.3]
  B9H00_00255: transcriptional repressor [K09823]
  B9H00_07805: GTP cyclohydrolase II [K01497; EC 3.5.4.25]
  B9H00_13605: riboflavin biosynthesis protein RibD [K11752; EC 3.5.4.26, 1.1.1.193]
  B9H00_02285: hypothetical protein [K11752; EC 3.5.4.26, 1.1.1.193]
  B9H00_12210: peptide ABC transporter substrate-binding protein [K15580]
  B9H00_12215: peptide ABC transporter substrate-binding protein [K15580]
  B9H00_12220: peptide ABC transporter substrate-binding protein [K15580]
  B9H00_12225: peptide ABC transporter substrate-binding protein [K15580]
  oppB (B9H00_12205): oligopeptide transporter permease [K15581]
  B9H00_12200: peptide ABC transporter permease [K15582]
  B9H00_12195: microcin ABC transporter ATP-binding protein [K10823]
  B9H00_14095: ABC transporter substrate-binding protein [K02035]
  B9H00_08325: ABC transporter substrate-binding protein [K02035]
  B9H00_09215: ABC transporter substrate-binding protein [K02035]
  B9H00_14100: peptide ABC transporter [K02033]
  B9H00_08320: ABC transporter permease [K02033]
  B9H00_09210: ABC transporter permease [K02033]
  B9H00_14105: peptide ABC transporter permease [K02034]
  B9H00_08315: DNA-directed RNA polymerase subunit alpha [K02034]
  B9H00_14110: microcin ABC transporter ATP-binding protein [K02031]
  B9H00_08310: ABC transporter [K02031]
  B9H00_09225: dipeptide/oligopeptide/nickel ABC transporter ATP-binding protein [K02031]
  B9H00_09220: ABC transporter ATP-binding protein [K02032]
  B9H00_09690: membrane protein insertase YidC [K03217]
  B9H00_11455: preprotein translocase subunit SecE [K03073]
  B9H00_11220: preprotein translocase subunit SecG [K03075]
  B9H00_11620: preprotein translocase subunit SecY [K03076]
  B9H00_04800: preprotein translocase subunit YajC [K03210]
  B9H00_15515: preprotein translocase subunit SecA [K03070; EC 7.4.2.8]
  B9H00_12275: signal recognition particle-docking protein FtsY [K03110]
  B9H00_07970: protein-export chaperone SecB [K03071]
  B9H00_12095: signal recognition particle protein [K03106; EC 3.6.5.4]
